Path2Models BMID000000142098: Steroid degradation
Organism: Mycobacterium liflandii (strain 128FXT)
9 reactions and 13 genes.
The model assigns no subsystems; reactions are grouped by the KEGG pathway of their KEGG reaction, so a group may be only a fragment of its pathway. Arrows are two-way because the pipeline did not curate directions.

- H(+) + 3-Hydroxy-5,9,17-trioxo-4,5:9,10-disecoandrosta-1(10),2-dien-4-oate <-> 3,4-dihydroxy-9,10-secoandrosta-1,3,5(10)-triene-9,17-dione + dioxygen in the intracellular. 3,4-Dihydroxy-9,10-secoandrosta-1,3,5(10)-triene-9,17-dione:oxygen 4,5-oxidoreductase (decyclizing) (EC 1.13.11.25), encoded by MULP_05321.
- H(+) + H2O + 3,4-dihydroxy-9,10-secoandrosta-1,3,5(10)-triene-9,17-dione + flavin mononucleotide <-> FMNH2 + dioxygen + 3-hydroxy-9,10-secoandrosta-1,3,5(10)-triene-9,17-dione in the intracellular. 3-hydroxy-9,10-secoandrosta-1,3,5(10)-triene-9,17-dione,FMNH2:oxygen oxidoreductase (EC 1.14.14.12), encoded by MULP_05320 or MULP_05323.
- cholesterol + dioxygen <-> hydrogen peroxide + cholest-4-en-3-one in the intracellular. Cholesterol:oxygen oxidoreductase (EC 1.1.3.6), encoded by MULP_01281.
- H2O + 3-oxocholest-4-en-26-ol + NAD(+) <-> H(+) + NADH(2-) + dioxygen + cholest-4-en-3-one in the intracellular. cholest-4-en-3-one,NADH:oxygen oxidoreductase (26-hydroxylating) (EC 1.14.13.141), encoded by MULP_02541 or MULP_05284 or MULP_05251.
- H(+) + NADH(2-) + cholest-4-en-3-one <-> cholesterol + NAD(+) in the intracellular. cholesterol:NAD+ 3-oxidoreductase (EC 1.1.1.145, 5.3.3.1), encoded by MULP_04570.
- H2O + 9alpha-hydroxyandrosta-1,4-diene-3,17-dione + NAD(+) <-> H(+) + NADH(2-) + androsta-1,4-diene-3,17-dione + dioxygen in the intracellular. androsta-1,4-diene-3,17-dione,NADH:oxygen oxidoreductase (9alpha-hydroxylating) (EC 1.14.13.142), encoded by MULP_05266 or MULP_05324.
- androstenedione + an oxidized electron acceptor <-> AH2 + androsta-1,4-diene-3,17-dione in the intracellular. androstenedione:acceptor Delta1-oxidoreductase (EC 1.3.99.4), encoded by MULP_05276.
- 5alpha-androstane-3,17-dione + an oxidized electron acceptor <-> androstenedione + AH2 in the intracellular. 3-Oxo-5alpha-steroid:(acceptor) delta4-oxidoreductase (EC 1.3.99.5), encoded by MULP_00179.
- H2O + 3-Hydroxy-5,9,17-trioxo-4,5:9,10-disecoandrosta-1(10),2-dien-4-oate <-> H(+) + 2-Hydroxy-cis-hex-2,4-dienoate + 9,17-dioxo-1,2,3,4,10,19-hexanorandrostan-5-oate in the intracellular. 4,5:9,10-diseco-3-hydroxy-5,9,17-trioxoandrosta-1(10),2-diene-4-oate hydrolase ( (2Z,4Z)-2-hydroxyhexa-2,4-dienoate-forming) (EC 3.7.1.17), encoded by MULP_05322.